S-adenosylmethioninamine biosynthesis in Candidatus Methylomirabilis lanthanidiphila

Class: Amine and polyamine biosynthesis. Proteins placed by automatic annotation (unreviewed entries).

Sub-pathway: S-adenosylmethioninamine from S-adenosyl-L-methionine
Step 1 of 1: adenosylmethionine decarboxylase (EC 4.1.1.50). Genes: speH (MELA_01982, A0A564ZL49)
  S-adenosyl-L-methionine + H(+) = S-adenosyl 3-(methylsulfanyl)propylamine + CO2 [RHEA:15981]
